A KEGG organism pathway
Organism: Bacillus caldolyticus (Prokaryotes > Bacteria > Bacilli > Geobacillus)
Projected from a reference pathway through KEGG orthologs, so not all of it need apply to this organism.

Reaction sequence 1
1) Acetyl-[acyl-carrier protein] + Malonyl-[acyl-carrier protein] => Acetoacetyl-[acp]. Acetyl-[acyl-carrier protein] + Malonyl-[acyl-carrier protein] <=> Acetoacetyl-[acp] + CO2 + Acyl-carrier protein (R04355, EC 2.3.1.179). Catalysed by 3-oxoacyl-[acyl-carrier-protein] synthase II: fabF (CWI35_06170).
2) Acetoacetyl-[acp] <=> (3R)-3-Hydroxybutanoyl-[acyl-carrier protein]. (3R)-3-Hydroxybutanoyl-[acyl-carrier protein] + NADP+ <=> Acetoacetyl-[acp] + NADPH + H+ (R04533, EC 1.1.1.100). Catalysed by 3-oxoacyl-[acyl-carrier protein] reductase: CWI35_01695, CWI35_01820, fabG (CWI35_03790), CWI35_04315, CWI35_05095, CWI35_14355, fabG (CWI35_14435).
3) (3R)-3-Hydroxybutanoyl-[acyl-carrier protein] <=> But-2-enoyl-[acyl-carrier protein]. (3R)-3-Hydroxybutanoyl-[acyl-carrier protein] <=> But-2-enoyl-[acyl-carrier protein] + H2O (R04428, EC 4.2.1.59). Catalysed by 3-hydroxyacyl-[acyl-carrier-protein] dehydratase: fabZ (CWI35_11425).
4) But-2-enoyl-[acyl-carrier protein] <=> Butyryl-[acp]. Butyryl-[acp] + NAD+ <=> But-2-enoyl-[acyl-carrier protein] + NADH + H+ (R04429, EC 1.3.1.9). Catalysed by enoyl-[acyl-carrier protein] reductase I: CWI35_06025; enoyl-[acyl-carrier protein] reductase II: CWI35_00260. Alternatively: Butyryl-[acp] + NADP+ <=> But-2-enoyl-[acyl-carrier protein] + NADPH + H+ (R04430, EC 1.3.1.10, 1.3.1.104). Catalysed by enoyl-[acyl-carrier protein] reductase I: CWI35_06025; enoyl-[acyl-carrier protein] reductase III: CWI35_07755.
5) Butyryl-[acp] + Malonyl-[acyl-carrier protein] => 3-Oxohexanoyl-[acp]. Butyryl-[acp] + Malonyl-[acyl-carrier protein] <=> 3-Oxohexanoyl-[acp] + CO2 + Acyl-carrier protein (R04952, EC 2.3.1.179). Catalysed by 3-oxoacyl-[acyl-carrier-protein] synthase II: fabF.
6) 3-Oxohexanoyl-[acp] <=> (3R)-3-Hydroxyhexanoyl-[acyl-carrier protein]. (3R)-3-Hydroxyhexanoyl-[acyl-carrier protein] + NADP+ <=> 3-Oxohexanoyl-[acp] + NADPH + H+ (R04953, EC 1.1.1.100). Catalysed by 3-oxoacyl-[acyl-carrier protein] reductase: CWI35_01695, CWI35_01820, fabG, CWI35_04315, CWI35_05095, CWI35_14355.
7) (3R)-3-Hydroxyhexanoyl-[acyl-carrier protein] <=> trans-Hex-2-enoyl-[acp]. (3R)-3-Hydroxyhexanoyl-[acyl-carrier protein] <=> trans-Hex-2-enoyl-[acp] + H2O (R04954, EC 4.2.1.59). Catalysed by 3-hydroxyacyl-[acyl-carrier-protein] dehydratase: fabZ.
8) trans-Hex-2-enoyl-[acp] <=> Hexanoyl-[acp]. Hexanoyl-[acp] + NAD+ <=> trans-Hex-2-enoyl-[acp] + NADH + H+ (R04955, EC 1.3.1.9). Catalysed by enoyl-[acyl-carrier protein] reductase I: CWI35_06025; enoyl-[acyl-carrier protein] reductase II: CWI35_00260. Alternatively: Hexanoyl-[acp] + NADP+ <=> trans-Hex-2-enoyl-[acp] + NADPH + H+ (R04956, EC 1.3.1.10, 1.3.1.104). Catalysed by enoyl-[acyl-carrier protein] reductase I: CWI35_06025; enoyl-[acyl-carrier protein] reductase III: CWI35_07755.
9) Hexanoyl-[acp] + Malonyl-[acyl-carrier protein] => 3-Oxooctanoyl-[acp]. Hexanoyl-[acp] + Malonyl-[acyl-carrier protein] <=> 3-Oxooctanoyl-[acp] + CO2 + Acyl-carrier protein (R04957, EC 2.3.1.179). Catalysed by 3-oxoacyl-[acyl-carrier-protein] synthase II: fabF.
10) 3-Oxooctanoyl-[acp] <=> (3R)-3-Hydroxyoctanoyl-[acyl-carrier protein]. (3R)-3-Hydroxyoctanoyl-[acyl-carrier protein] + NADP+ <=> 3-Oxooctanoyl-[acp] + NADPH + H+ (R04536, EC 1.1.1.100). Catalysed by 3-oxoacyl-[acyl-carrier protein] reductase: CWI35_01695, CWI35_01820, fabG, CWI35_04315, CWI35_05095, CWI35_14355.
11) (3R)-3-Hydroxyoctanoyl-[acyl-carrier protein] <=> trans-Oct-2-enoyl-[acp]. (3R)-3-Hydroxyoctanoyl-[acyl-carrier protein] <=> trans-Oct-2-enoyl-[acp] + H2O (R04537, EC 4.2.1.59). Catalysed by 3-hydroxyacyl-[acyl-carrier-protein] dehydratase: fabZ.
12) trans-Oct-2-enoyl-[acp] <=> Octanoyl-[acp]. Octanoyl-[acp] + NAD+ <=> trans-Oct-2-enoyl-[acp] + NADH + H+ (R04958, EC 1.3.1.9). Catalysed by enoyl-[acyl-carrier protein] reductase I: CWI35_06025; enoyl-[acyl-carrier protein] reductase II: CWI35_00260. Alternatively: Octanoyl-[acp] + NADP+ <=> trans-Oct-2-enoyl-[acp] + NADPH + H+ (R04959, EC 1.3.1.10, 1.3.1.104). Catalysed by enoyl-[acyl-carrier protein] reductase I: CWI35_06025; enoyl-[acyl-carrier protein] reductase III: CWI35_07755.
13) Octanoyl-[acp] + Malonyl-[acyl-carrier protein] => 3-Oxodecanoyl-[acp]. Octanoyl-[acp] + Malonyl-[acyl-carrier protein] <=> 3-Oxodecanoyl-[acp] + CO2 + Acyl-carrier protein (R04960, EC 2.3.1.179). Catalysed by 3-oxoacyl-[acyl-carrier-protein] synthase II: fabF.
14) 3-Oxodecanoyl-[acp] <=> (3R)-3-Hydroxydecanoyl-[acyl-carrier protein]. (3R)-3-Hydroxydecanoyl-[acyl-carrier protein] + NADP+ <=> 3-Oxodecanoyl-[acp] + NADPH (R04534, EC 1.1.1.100). Catalysed by 3-oxoacyl-[acyl-carrier protein] reductase: CWI35_01695, CWI35_01820, fabG, CWI35_04315, CWI35_05095, CWI35_14355.
15) (3R)-3-Hydroxydecanoyl-[acyl-carrier protein] <=> trans-Dec-2-enoyl-[acp]. (3R)-3-Hydroxydecanoyl-[acyl-carrier protein] <=> trans-Dec-2-enoyl-[acp] + H2O (R04535, EC 4.2.1.59). Catalysed by 3-hydroxyacyl-[acyl-carrier-protein] dehydratase: fabZ.
16) trans-Dec-2-enoyl-[acp] <=> Decanoyl-[acp]. Decanoyl-[acp] + NAD+ <=> trans-Dec-2-enoyl-[acp] + NADH + H+ (R04961, EC 1.3.1.9). Catalysed by enoyl-[acyl-carrier protein] reductase I: CWI35_06025; enoyl-[acyl-carrier protein] reductase II: CWI35_00260. Alternatively: Decanoyl-[acp] + NADP+ <=> trans-Dec-2-enoyl-[acp] + NADPH + H+ (R04962, EC 1.3.1.10, 1.3.1.104). Catalysed by enoyl-[acyl-carrier protein] reductase I: CWI35_06025; enoyl-[acyl-carrier protein] reductase III: CWI35_07755.
17) Decanoyl-[acp] + Malonyl-[acyl-carrier protein] => 3-Oxododecanoyl-[acp]. Decanoyl-[acp] + Malonyl-[acyl-carrier protein] <=> 3-Oxododecanoyl-[acp] + CO2 + Acyl-carrier protein (R04963, EC 2.3.1.179). Catalysed by 3-oxoacyl-[acyl-carrier-protein] synthase II: fabF.
18) 3-Oxododecanoyl-[acp] <=> (3R)-3-Hydroxydodecanoyl-[acyl-carrier protein]. (3R)-3-Hydroxydodecanoyl-[acyl-carrier protein] + NADP+ <=> 3-Oxododecanoyl-[acp] + NADPH + H+ (R04964, EC 1.1.1.100). Catalysed by 3-oxoacyl-[acyl-carrier protein] reductase: CWI35_01695, CWI35_01820, fabG, CWI35_04315, CWI35_05095, CWI35_14355.
19) (3R)-3-Hydroxydodecanoyl-[acyl-carrier protein] <=> trans-Dodec-2-enoyl-[acp]. (3R)-3-Hydroxydodecanoyl-[acyl-carrier protein] <=> trans-Dodec-2-enoyl-[acp] + H2O (R04965, EC 4.2.1.59). Catalysed by 3-hydroxyacyl-[acyl-carrier-protein] dehydratase: fabZ.
20) trans-Dodec-2-enoyl-[acp] <=> Dodecanoyl-[acyl-carrier protein]. Dodecanoyl-[acyl-carrier protein] + NAD+ <=> trans-Dodec-2-enoyl-[acp] + NADH + H+ (R04724, EC 1.3.1.9). Catalysed by enoyl-[acyl-carrier protein] reductase I: CWI35_06025; enoyl-[acyl-carrier protein] reductase II: CWI35_00260. Alternatively: Dodecanoyl-[acyl-carrier protein] + NADP+ <=> trans-Dodec-2-enoyl-[acp] + NADPH + H+ (R04725, EC 1.3.1.10, 1.3.1.104). Catalysed by enoyl-[acyl-carrier protein] reductase I: CWI35_06025; enoyl-[acyl-carrier protein] reductase III: CWI35_07755.
21) Dodecanoyl-[acyl-carrier protein] + Malonyl-[acyl-carrier protein] => 3-Oxotetradecanoyl-[acp]. Dodecanoyl-[acyl-carrier protein] + Malonyl-[acyl-carrier protein] <=> 3-Oxotetradecanoyl-[acp] + CO2 + Acyl-carrier protein (R04726, EC 2.3.1.179). Catalysed by 3-oxoacyl-[acyl-carrier-protein] synthase II: fabF.
22) 3-Oxotetradecanoyl-[acp] <=> (3R)-3-Hydroxytetradecanoyl-[acyl-carrier protein]. (3R)-3-Hydroxytetradecanoyl-[acyl-carrier protein] + NADP+ <=> 3-Oxotetradecanoyl-[acp] + NADPH + H+ (R04566, EC 1.1.1.100). Catalysed by 3-oxoacyl-[acyl-carrier protein] reductase: CWI35_01695, CWI35_01820, fabG, CWI35_04315, CWI35_05095, CWI35_14355.
23) (3R)-3-Hydroxytetradecanoyl-[acyl-carrier protein] <=> trans-Tetradec-2-enoyl-[acp]. (3R)-3-Hydroxytetradecanoyl-[acyl-carrier protein] <=> trans-Tetradec-2-enoyl-[acp] + H2O (R04568, EC 4.2.1.59). Catalysed by 3-hydroxyacyl-[acyl-carrier-protein] dehydratase: fabZ.
24) trans-Tetradec-2-enoyl-[acp] <=> Tetradecanoyl-[acp]. Tetradecanoyl-[acp] + NAD+ <=> trans-Tetradec-2-enoyl-[acp] + NADH + H+ (R04966, EC 1.3.1.9). Catalysed by enoyl-[acyl-carrier protein] reductase I: CWI35_06025; enoyl-[acyl-carrier protein] reductase II: CWI35_00260. Alternatively: Tetradecanoyl-[acp] + NADP+ <=> trans-Tetradec-2-enoyl-[acp] + NADPH + H+ (R04967, EC 1.3.1.10, 1.3.1.104). Catalysed by enoyl-[acyl-carrier protein] reductase I: CWI35_06025; enoyl-[acyl-carrier protein] reductase III: CWI35_07755.
25) Tetradecanoyl-[acp] + Malonyl-[acyl-carrier protein] => 3-Oxohexadecanoyl-[acp]. Tetradecanoyl-[acp] + Malonyl-[acyl-carrier protein] <=> 3-Oxohexadecanoyl-[acp] + CO2 + Acyl-carrier protein (R04968, EC 2.3.1.179). Catalysed by 3-oxoacyl-[acyl-carrier-protein] synthase II: fabF.
26) 3-Oxohexadecanoyl-[acp] <=> (3R)-3-Hydroxypalmitoyl-[acyl-carrier protein]. (3R)-3-Hydroxypalmitoyl-[acyl-carrier protein] + NADP+ <=> 3-Oxohexadecanoyl-[acp] + NADPH + H+ (R04543, EC 1.1.1.100). Catalysed by 3-oxoacyl-[acyl-carrier protein] reductase: CWI35_01695, CWI35_01820, fabG, CWI35_04315, CWI35_05095, CWI35_14355.
27) (3R)-3-Hydroxypalmitoyl-[acyl-carrier protein] <=> trans-Hexadec-2-enoyl-[acp]. (3R)-3-Hydroxypalmitoyl-[acyl-carrier protein] <=> trans-Hexadec-2-enoyl-[acp] + H2O (R04544, EC 4.2.1.59). Catalysed by 3-hydroxyacyl-[acyl-carrier-protein] dehydratase: fabZ.
28) trans-Hexadec-2-enoyl-[acp] <=> Hexadecanoyl-[acp]. Hexadecanoyl-[acp] + NAD+ <=> trans-Hexadec-2-enoyl-[acp] + NADH + H+ (R04969, EC 1.3.1.9). Catalysed by enoyl-[acyl-carrier protein] reductase I: CWI35_06025; enoyl-[acyl-carrier protein] reductase II: CWI35_00260. Alternatively: Hexadecanoyl-[acp] + NADP+ <=> trans-Hexadec-2-enoyl-[acp] + NADPH + H+ (R04970, EC 1.3.1.10, 1.3.1.104). Catalysed by enoyl-[acyl-carrier protein] reductase I: CWI35_06025; enoyl-[acyl-carrier protein] reductase III: CWI35_07755.

Reaction sequence 2 (genes listed for only part of it)
1) Acetyl-CoA <=> Malonyl-CoA. ATP + Acetyl-CoA + HCO3- <=> ADP + Orthophosphate + Malonyl-CoA (R00742, EC 6.4.1.2). Catalysed by acetyl-CoA carboxylase, biotin carboxylase subunit: accC (CWI35_02140), accC (CWI35_16420); acetyl-CoA carboxylase carboxyl transferase subunit alpha: CWI35_14495; acetyl-CoA carboxylase carboxyl transferase subunit beta: CWI35_14490; acetyl-CoA carboxylase biotin carboxyl carrier protein: CWI35_02135, accB (CWI35_16415).
2) Malonyl-CoA => Malonyl-[acyl-carrier protein]. Malonyl-CoA + Acyl-carrier protein <=> CoA + Malonyl-[acyl-carrier protein] (R01626, EC 2.3.1.39). Catalysed by [acyl-carrier-protein] S-malonyltransferase: fabD (CWI35_04320).
3) From the substrate of step 1: Acetyl-CoA => Acetyl-[acyl-carrier protein]. Reaction R01624. No gene is listed for this step.
4) Acetyl-[acyl-carrier protein] + Malonyl-[acyl-carrier protein] => Acetoacetyl-[acp]. Reaction R04355 (fabF), as in step 1 of reaction sequence 1.
Alternative to steps 3-4: Acetyl-CoA + Malonyl-[acyl-carrier protein] => Acetoacetyl-[acp]. Acetyl-CoA + Malonyl-[acyl-carrier protein] <=> Acetoacetyl-[acp] + CoA + CO2 (R10707, EC 2.3.1.180). Catalysed by 3-oxoacyl-[acyl-carrier-protein] synthase III: CWI35_06175.

Further reactions
Hexadecanoic acid => Palmitoyl-CoA. ATP + Hexadecanoic acid + CoA <=> AMP + Palmitoyl-CoA + Diphosphate (R01280, EC 6.2.1.3). Catalysed by long-chain-fatty-acid---CoA ligase: CWI35_02800, CWI35_05075, CWI35_06825, CWI35_14335, CWI35_14770, CWI35_17770.
Acyl-[acyl-carrier protein] + Malonyl-[acyl-carrier protein] => 3-Oxoacyl-[acyl-carrier protein]. Acyl-[acyl-carrier protein] + Malonyl-[acyl-carrier protein] <=> 3-Oxoacyl-[acyl-carrier protein] + CO2 + Acyl-carrier protein (R02768, EC 2.3.1.179). Catalysed by 3-oxoacyl-[acyl-carrier-protein] synthase II: fabF.
3-Oxoacyl-[acyl-carrier protein] <=> (3R)-3-Hydroxyacyl-[acyl-carrier protein]. (3R)-3-Hydroxyacyl-[acyl-carrier protein] + NADP+ <=> 3-Oxoacyl-[acyl-carrier protein] + NADPH + H+ (R02767, EC 1.1.1.100). Catalysed by 3-oxoacyl-[acyl-carrier protein] reductase: CWI35_01695, CWI35_01820, fabG, CWI35_04315, CWI35_05095, CWI35_14355.
(3R)-3-Hydroxyacyl-[acyl-carrier protein] <=> trans-2,3-Dehydroacyl-[acyl-carrier protein]. (3R)-3-Hydroxyacyl-[acyl-carrier protein] <=> trans-2,3-Dehydroacyl-[acyl-carrier protein] + H2O (R10208, EC 4.2.1.59). Catalysed by 3-hydroxyacyl-[acyl-carrier-protein] dehydratase: fabZ.
trans-2,3-Dehydroacyl-[acyl-carrier protein] <=> Acyl-[acyl-carrier protein]. Acyl-[acyl-carrier protein] + NAD+ <=> trans-2,3-Dehydroacyl-[acyl-carrier protein] + NADH + H+ (R01403, EC 1.3.1.9). Catalysed by enoyl-[acyl-carrier protein] reductase I: CWI35_06025; enoyl-[acyl-carrier protein] reductase II: CWI35_00260.
trans-2,3-Dehydroacyl-[acyl-carrier protein] <=> Acyl-[acyl-carrier protein]. Acyl-[acyl-carrier protein] + NADP+ <=> trans-2,3-Dehydroacyl-[acyl-carrier protein] + NADPH + H+ (R01404, EC 1.3.1.10, 1.3.1.104). Catalysed by enoyl-[acyl-carrier protein] reductase I: CWI35_06025; enoyl-[acyl-carrier protein] reductase III: CWI35_07755.
Hexadecanoyl-[acp] + Malonyl-[acyl-carrier protein] => 3-Oxostearoyl-[acp]. Hexadecanoyl-[acp] + Malonyl-[acyl-carrier protein] <=> 3-Oxostearoyl-[acp] + Acyl-carrier protein + CO2 (R07762, EC 2.3.1.179). Catalysed by 3-oxoacyl-[acyl-carrier-protein] synthase II: fabF.
3-Oxostearoyl-[acp] <=> (3R)-3-Hydroxyoctadecanoyl-[acyl-carrier protein]. 3-Oxostearoyl-[acp] + NADPH + H+ <=> (3R)-3-Hydroxyoctadecanoyl-[acyl-carrier protein] + NADP+ (R07763, EC 1.1.1.100). Catalysed by 3-oxoacyl-[acyl-carrier protein] reductase: CWI35_01695, CWI35_01820, fabG, CWI35_04315, CWI35_05095, CWI35_14355.
(3R)-3-Hydroxyoctadecanoyl-[acyl-carrier protein] <=> (2E)-Octadecenoyl-[acp]. (3R)-3-Hydroxyoctadecanoyl-[acyl-carrier protein] <=> (2E)-Octadecenoyl-[acp] + H2O (R07764, EC 2.3.1.-, 4.2.1.-). Catalysed by 3-hydroxyacyl-[acyl-carrier-protein] dehydratase: fabZ.
(2E)-Octadecenoyl-[acp] <=> Octadecanoyl-[acyl-carrier protein]. (2E)-Octadecenoyl-[acp] + NADH + H+ <=> Octadecanoyl-[acyl-carrier protein] + NAD+ (R07765, EC 1.3.1.9). Catalysed by enoyl-[acyl-carrier protein] reductase I: CWI35_06025; enoyl-[acyl-carrier protein] reductase II: CWI35_00260.
Long-chain fatty acid => Long-chain acyl-CoA. ATP + Long-chain fatty acid + CoA <=> AMP + Diphosphate + Long-chain acyl-CoA (R00390, EC 6.2.1.3). Catalysed by long-chain-fatty-acid---CoA ligase: CWI35_02800, CWI35_05075, CWI35_06825, CWI35_14335, CWI35_14770, CWI35_17770.

Other genes on the map
CWI35_02805: acyl carrier protein [K02078]
CWI35_04310: acyl carrier protein [K02078]

Name of this pathway: Fatty acid biosynthesis - Bacillus caldolyticus
KEGG pathway bcal00061
Class: Metabolism > Lipid metabolism

Modules complete in this genome
beta-Oxidation, acyl-CoA synthesis (M00086)
Fatty acid biosynthesis, initiation (M00082)
Fatty acid biosynthesis, elongation (M00083)
